EMBL GEMs Clostridium kluyveri DSM 555: Tyrosine, Tryptophan, and Phenylalanine Metabolism
Organism: Clostridium kluyveri DSM 555
19 reactions and 25 genes.
The model file names no subsystems; reactions are grouped by the subsystem or pathway that their identifiers have in BiGG, VMH, KEGG or MetaCyc, so a group may be only a fragment of its pathway.

1. 3-deoxy-D-arabino-heptulosonate 7-phosphate synthetase (DDPA), EC 2.5.1.54
   D-Erythrose 4-phosphate + H2O + Phosphoenolpyruvate => 2-Dehydro-3-deoxy-D-arabino-heptonate 7-phosphate + Phosphate  (cytosol)
   Genes: WP_011989352.1 or WP_012103260.1

2. 3-dehydroquinate synthase (DHQS), EC 4.2.3.4
   2-Dehydro-3-deoxy-D-arabino-heptonate 7-phosphate => 3-Dehydroquinate + Phosphate  (cytosol)
   Genes: WP_011989354.1

3. 3-dehydroquinate dehydratase, irreversible (DHQTi), EC 4.2.1.10
   3-Dehydroquinate => 3-Dehydroshikimate + H2O  (cytosol)
   Genes: WP_012101381.1

4. Shikimate dehydrogenase (SHK3Dr), EC 1.1.1.282
   3-Dehydroshikimate + H+ + NADPH <=> NADP+ + Shikimate  (cytosol)
   Genes: WP_011989358.1 or WP_012101382.1 or WP_012101388.1

5. Shikimate kinase (SHKK), EC 2.7.1.71
   ATP + Shikimate => ADP + H+ + Shikimate 5-phosphate  (cytosol)
   Genes: WP_011989359.1

6. 3-phosphoshikimate 1-carboxyvinyltransferase (PSCVT), EC 2.5.1.19
   Phosphoenolpyruvate + Shikimate 5-phosphate <=> 5-O-(1-Carboxyvinyl)-3-phosphoshikimate + Phosphate  (cytosol)
   Genes: WP_011989355.1

7. Chorismate synthase (CHORS), EC 4.2.3.5
   5-O-(1-Carboxyvinyl)-3-phosphoshikimate => Chorismate + Phosphate  (cytosol)
   Genes: WP_011989356.1

8. Anthranilate synthase (ANS), EC 4.1.3.27
   Chorismate + L-Glutamine => Anthranilate + L-Glutamate + H+ + Pyruvate  (cytosol)
   Genes: WP_012101661.1 and WP_012101662.1

9. Anthranilate phosphoribosyltransferase (ANPRT), EC 2.4.2.18
   Anthranilate + 5-Phospho-alpha-D-ribose 1-diphosphate => Diphosphate + N-(5-Phospho-D-ribosyl)anthranilate  (cytosol)
   Genes: WP_012101663.1

10. Phosphoribosylanthranilate isomerase (irreversible) (PRAIi), EC 5.3.1.24
   N-(5-Phospho-D-ribosyl)anthranilate => 1-(2-Carboxyphenylamino)-1-deoxy-D-ribulose 5-phosphate  (cytosol)
   Genes: WP_012101665.1

11. Indole-3-glycerol-phosphate synthase (IGPS), EC 4.1.1.48
   1-(2-Carboxyphenylamino)-1-deoxy-D-ribulose 5-phosphate + H+ => C'-(3-Indolyl)-glycerol 3-phosphate + CO2 + H2O  (cytosol)
   Genes: WP_012101664.1

12. Tryptophan synthase (indoleglycerol phosphate) (TRPS1), EC 4.2.1.20
   C'-(3-Indolyl)-glycerol 3-phosphate + L-Serine => Glyceraldehyde 3-phosphate + H2O + L-Tryptophan  (cytosol)
   Genes: WP_012101666.1 and WP_012101667.1

13. Tryptophan synthase (indoleglycerol phosphate) (TRPS3), EC 4.2.1.20
   C'-(3-Indolyl)-glycerol 3-phosphate => Glyceraldehyde 3-phosphate + Indole  (cytosol)
   Genes: WP_012101667.1

14. Tryptophan synthase (indole) (TRPS2), EC 4.2.1.20
   Indole + L-Serine => H2O + L-Tryptophan  (cytosol)
   Genes: WP_012101666.1 or WP_012103405.1

15. Phenylalanine transaminase (PHETA1), EC 2.6.1.9
   2-Oxoglutarate + L-Phenylalanine <=> L-Glutamate + Phenylpyruvate  (cytosol)
   Genes: WP_011989008.1 or WP_012101269.1 or WP_012101683.1 or WP_012101841.1

16. Tyrosine transaminase (TYRTA), EC 2.6.1.1, 2.6.1.5, 2.6.1.57
   2-Oxoglutarate + L-Tyrosine <=> 3-(4-Hydroxyphenyl)pyruvate + L-Glutamate  (cytosol)
   Genes: WP_012101269.1 or WP_012101683.1 or WP_012101841.1

17. Chorismate mutase (CHORM), EC 5.4.99.5
   Chorismate => Prephenate  (cytosol)
   Genes: WP_011989352.1 or WP_011989357.1 or WP_011989420.1

18. Prephenate dehydrogenase (PPND), EC 1.3.1.12
   NAD+ + Prephenate => 3-(4-Hydroxyphenyl)pyruvate + CO2 + NADH  (cytosol)
   Genes: WP_011989353.1

19. Prephenate dehydratase (PPNDH), EC 4.2.1.91
   H+ + Prephenate => CO2 + H2O + Phenylpyruvate  (cytosol)
   Genes: WP_011989357.1

Genes: WP_012101663.1, WP_012101661.1, WP_012101662.1, WP_011989352.1, WP_011989357.1, WP_011989420.1, WP_011989356.1, WP_012103260.1, WP_011989354.1, WP_012101381.1, WP_012101664.1, WP_011989008.1, WP_012101269.1, WP_012101683.1, WP_012101841.1, WP_011989353.1, WP_012101665.1, WP_011989355.1, WP_011989358.1, WP_012101382.1, WP_012101388.1, WP_011989359.1, WP_012101666.1, WP_012101667.1, WP_012103405.1